Pyruvate metabolism in Aquimixticola soesokkakensis CECT 8620
Subsystem of EMBL GEMs Aquimixticola soesokkakensis CECT 8620, a genome-scale metabolic model of Aquimixticola soesokkakensis CECT 8620. It holds 6 reactions and 4 genes.
The model file names no subsystems; reactions are grouped by the subsystem or pathway that their identifiers have in BiGG, VMH, KEGG or MetaCyc, so a group may be only a fragment of its pathway.

reaction | equation | compartment | EC | gene rule | PMID
ACS: Acetyl-CoA synthetase | Acetate + ATP + CoA → Acetyl-CoA + AMP + Diphosphate | cytosol | 6.2.1.1 | WP_085835197.1 | -
ALR3: Aldose reductase (acetol) | Acetol + H+ + NADPH → (S)-Propane-1,2-diol + NADP+ | cytosol | - | - | -
LALDO: D-Lactaldehyde NAD+ oxidoreductase (glutathione-formylating) | Reduced glutathione + D-Lactaldehyde + NAD+ ⇌ H+ + (R)-S-Lactoylglutathione + NADH | cytosol | - | WP_085835043.1 | -
OAADC: Oxaloacetate decarboxylase | H+ + Oxaloacetate → CO2 + Pyruvate | cytosol | 4.1.1.3 | WP_085836466.1 | -
ALCD2ir: Alcohol dehydrogenase  reverse rxn  acetaldehyde   ethanol | Acetaldehyde + H+ + NADH → Ethanol + NAD+ | cytosol | 1.1.1.71 | WP_085837022.1 | -
ALCD2x: Alcohol dehydrogenase (ethanol) | Ethanol + NAD+ ⇌ Acetaldehyde + H+ + NADH | cytosol | 1.1.1.71 | WP_085835043.1 or WP_085837022.1 | -